CMP-3-deoxy-D-manno-octulosonate biosynthesis in Kosakonia cowanii JCM 10956 = DSM 18146

Class: Nucleotide-sugar biosynthesis. Proteins placed by automatic annotation (unreviewed entries).

Sub-pathway: CMP-3-deoxy-D-manno-octulosonate from 3-deoxy-D-manno-octulosonate and CTP
Step 1 of 1: 3-deoxy-manno-octulosonate cytidylyltransferase (EC 2.7.7.38). Genes: kdsB (BWI95_13465, A0A807LIC6)
  3-deoxy-alpha-D-manno-oct-2-ulosonate + CTP = CMP-3-deoxy-beta-D-manno-octulosonate + diphosphate [RHEA:23448]
